L-phenylalanine degradation in Winogradskyella arenosi

Class: Amino-acid degradation. Proteins placed by automatic annotation (unreviewed entries).

Other members. Genes: DFQ08_104258 (A0A368ZGB5)
